L-tryptophan biosynthesis in Microbacterium mangrovi

Class: Amino-acid biosynthesis. Proteins placed by automatic annotation (unreviewed entries).

Sub-pathway: L-tryptophan from chorismate
Step 2 of 5: anthranilate phosphoribosyltransferase (EC 2.4.2.18). Genes: trpD (LK09_13750, A0A0B2A0B5)
  N-(5-phospho-beta-D-ribosyl)anthranilate + diphosphate = 5-phospho-alpha-D-ribose 1-diphosphate + anthranilate [RHEA:11768]
Step 4 of 5: indole-3-glycerol-phosphate synthase (EC 4.1.1.48). Genes: LK09_05005 (A0A0B2A9F9)
  1-(2-carboxyphenylamino)-1-deoxy-D-ribulose 5-phosphate + H(+) = (1S,2R)-1-C-(indol-3-yl)glycerol 3-phosphate + CO2 + H2O [RHEA:23476]
Step 5 of 5: tryptophan synthase (EC 4.2.1.20). Genes: trpA (LK09_04995, A0A0B2A9Y9), trpB (LK09_05000, A0A0B2AB02)
  (1S,2R)-1-C-(indol-3-yl)glycerol 3-phosphate + L-serine = D-glyceraldehyde 3-phosphate + L-tryptophan + H2O [RHEA:10532]
